One subsystem of Flavobacterium_frigidarium_A3_bc50_testmultiplegenomes (TheMEMOLab/SalmonMicrobialGenomeAtlas_SMGA), a genome-scale metabolic model of Flavobacterium frigidarium: 8 reactions and 9 genes.
The model file names no subsystems; reactions are grouped by the subsystem or pathway that their identifiers have in BiGG, VMH, KEGG or MetaCyc, so a group may be only a fragment of its pathway.

reaction | equation | compartment | EC | gene rule | PMID
biotin synthase | 2 S-Adenosyl-L-methionine + L-Cysteine + Dethiobiotin -> 2 L-Methionine + L-Alanine + Biotin + 2 5'-Deoxyadenosine | cytosol | 2.8.1.6 | Flavobacterium_frigidarium_A3_bc50__testmultiplegenomes.RAST.CDS.320 | -
3 oxo glutaryl acp methyl ester synthase | Malonyl-[acyl-carrier protein] + Malonyl-acp-methyl-ester <-> CO2 + ACP + 3-Ketoglutaryl-ACP-methyl-ester | cytosol | - | Flavobacterium_frigidarium_A3_bc50__testmultiplegenomes.RAST.CDS.1932 or (Flavobacterium_frigidarium_A3_bc50__testmultiplegenomes.RAST.CDS.317 or Flavobacterium_frigidarium_A3_bc50__testmultiplegenomes.RAST.CDS.3321) | -
3 oxo glutaryl acp methyl ester reductase | H+ + NADPH + 3-Ketoglutaryl-ACP-methyl-ester <-> NADP+ + 3-Hydroxyglutaryl-ACP-methyl-ester | cytosol | 1.1.1.100 | Flavobacterium_frigidarium_A3_bc50__testmultiplegenomes.RAST.CDS.1781 | -
RXN 11477c | 3-Hydroxyglutaryl-ACP-methyl-ester -> H2O + Enoylglutaryl-ACP-methyl-esters | cytosol | 4.2.1.59 | Flavobacterium_frigidarium_A3_bc50__testmultiplegenomes.RAST.CDS.1933 or Flavobacterium_frigidarium_A3_bc50__testmultiplegenomes.RAST.CDS.1773 | -
RXN 11478c | H+ + NADPH + Enoylglutaryl-ACP-methyl-esters <-> NADP+ + Glutaryl-ACP-methyl-esters | cytosol | 1.3.1.10 | Flavobacterium_frigidarium_A3_bc50__testmultiplegenomes.RAST.CDS.2315 or Flavobacterium_frigidarium_A3_bc50__testmultiplegenomes.RAST.CDS.2311 | -
RXN 11479c | Malonyl-[acyl-carrier protein] + Glutaryl-ACP-methyl-esters -> CO2 + ACP + 3-Ketopimeloyl-ACP-methyl-esters | cytosol | 2.3.1.41 | Flavobacterium_frigidarium_A3_bc50__testmultiplegenomes.RAST.CDS.1932 | -
3 oxo pimeloyl acp methyl ester reductase | H+ + NADPH + 3-Ketopimeloyl-ACP-methyl-esters <-> NADP+ + 3-hydroxypimeloyl-ACP-methyl-esters | cytosol | 1.1.1.100 | Flavobacterium_frigidarium_A3_bc50__testmultiplegenomes.RAST.CDS.1781 | -
RXN 11481c | 3-hydroxypimeloyl-ACP-methyl-esters -> H2O + Enoylpimeloyl-ACP-methyl-esters | cytosol | 4.2.1.59 | Flavobacterium_frigidarium_A3_bc50__testmultiplegenomes.RAST.CDS.1933 or Flavobacterium_frigidarium_A3_bc50__testmultiplegenomes.RAST.CDS.1773 | -

Subsystem: biotin biosynthesis I